Organism: Hirschia baltica ATCC 49814. Proteins placed by automatic annotation (unreviewed entries).

Sub-pathway: pyridoxine 5'-phosphate from D-erythrose 4-phosphate
Step 4 of 5: 4-hydroxythreonine-4-phosphate dehydrogenase (EC 1.1.1.262). Genes: pdxA (Hbal_1932, C6XKP9)
  4-(phosphooxy)-L-threonine + NAD(+) = 3-amino-2-oxopropyl phosphate + CO2 + NADH [RHEA:32275]
Step 5 of 5: pyridoxine 5'-phosphate synthase (EC 2.6.99.2). Genes: pdxJ (Hbal_1570, C6XJG3)
  3-amino-2-oxopropyl phosphate + 1-deoxy-D-xylulose 5-phosphate = pyridoxine 5'-phosphate + phosphate + 2 H2O + H(+) [RHEA:15265]

Pathway: pyridoxine 5'-phosphate biosynthesis (cofactor biosynthesis) in Hirschia baltica ATCC 49814.
